# RNA processing > organelle machinery > pre-mRNA splicing > mitochondrial RNA splicing > splicing factor (SLO3)

Organism: Aquilegia oxysepala
Source: MapMan bin assignment (PLAZA 5.0)

Genes assigned to this bin (1):
- Aqoxy7G02983

Identifier: 16.11.4.2.6
Parent bin: RNA processing > organelle machinery > pre-mRNA splicing > mitochondrial RNA splicing
